Galactose metabolism in Caulobacter endophyticus

Class: Carbohydrate metabolism. Proteins placed by automatic annotation (unreviewed entries).

Member: UDP-glucose 4-epimerase (EC 5.1.3.2). Genes: galE (DDF67_18995, A0A2T9JLL6)
  UDP-alpha-D-glucose = UDP-alpha-D-galactose [RHEA:22168]
